Subunit: COL5A1
Organism: Homo sapiens

Predicted complexes listed under this subunit:
1. COL5A1, COL8A2 [hu.MAP]
2. PTPN2, COL5A1 [hu.MAP, hu.MAP2]
3. COL2A1, COL5A1, COL8A2 [hu.MAP2]
4. PRSS23, COL5A2, COL5A1 [hu.MAP3]
5. PRSS23, COL5A2, COL5A1, CHI3L1 [hu.MAP3]
6. COL2A1, PTPN2, COL5A1, COL8A2, MUTYH [hu.MAP2]
7. COL5A2, COL11A1, BMP1, COL5A1 [CFinder, Compleat]
8. PRSS23, COL5A2, COL6A3, COL5A1, COL4A4, LAIR2, CCBE1, COL26A1, COL17A1 [hu.MAP3]